Reactions with no subsystem in Frankia symbiont subsp. Datisca glomerata (part 2 of 7)
Subsystem of Path2Models BMID000000141038, a genome-scale metabolic model of Frankia symbiont subsp. Datisca glomerata. It holds 835 reactions and 705 genes.

- 3 H(+) + flavin mononucleotide + 2 cob(I)yrinate a,c-diamide <-> FMNH2 + 2 cob(II)yrinic acid a,c diamide(4-) in the intracellular. MNXR62101_i (EC 1.16.8.1), encoded by MetaCyc_GHLT_805_MONOMER.
- 2 H(+) + NADH(2-) + actinorhodin intermediate + dioxygen + flavin mononucleotide <-> actinorhodin + FMNH2 + NAD(+) in the intracellular. MNXR63996_i, no gene assigned.
- H2O + ammoniodiacetate + flavin mononucleotide + glyoxylate <-> FMNH2 + dioxygen + nitrilotriacetate in the intracellular. nitrilotriacetate,FMNH2:oxygen oxidoreductase (glyoxylate-forming) (EC 1.14.14.10), encoded by MetaCyc_GHLT_399_MONOMER or MetaCyc_GHLT_704_MONOMER or MetaCyc_GHLT_1942_MONOMER or MetaCyc_GHLT_1978_MONOMER or MetaCyc_GHLT_2009_MONOMER or MetaCyc_GHLT_2478_MONOMER or MetaCyc_GHLT_2767_MONOMER or MetaCyc_GHLT_2772_MONOMER or MetaCyc_GHLT_3230_MONOMER.
- H(+) + H2O + glycolaldehyde + flavin mononucleotide + HSO(3)(-) <-> 2-hydroxyethane-1-sulfonate + FMNH2 + dioxygen in the intracellular. MNXR55404_i (EC 1.14.14.5), encoded by MetaCyc_GHLT_265_MONOMER or MetaCyc_GHLT_3435_MONOMER or MetaCyc_GHLT_3439_MONOMER.
- H(+) + butanal + H2O + flavin mononucleotide + HSO(3)(-) <-> FMNH2 + dioxygen + butane-1-sulfonate in the intracellular. MNXR55407_i (EC 1.14.14.5), no gene assigned.
- H(+) + 2-hydroxy-5-carboxymuconate-6-semialdehyde <-> 3,4-dihydroxybenzoate + dioxygen in the intracellular. MNXR21085_i, no gene assigned.
- H2O + dioxygen + an alkylamine <-> H(+) + NH4(+) + hydrogen peroxide + aldehyde in the intracellular. RCH2NH2:oxygen oxidoreductase(deaminating)(flavin-containing) (EC 1.4.3.10, 1.4.3.12, 1.4.3.21, 1.4.3.22, 1.4.3.4, 1.4.3.5, 1.4.3.8), encoded by MetaCyc_GHLT_2013_MONOMER or MetaCyc_GHLT_2282_MONOMER.
- H2O + aldehyde + NADP(+) <-> 2 H(+) + NADPH + fatty acid anion in the intracellular. aldehyde:NADP+ oxidoreductase (EC 1.2.1.4, 1.2.1.5), encoded by MetaCyc_GHLT_879_MONOMER or MetaCyc_GHLT_1905_MONOMER or MetaCyc_GHLT_2729_MONOMER or MetaCyc_GHLT_3514_MONOMER.
- diphosphate(3-) + AMP + acyl-CoA <-> CoA + ATP + fatty acid anion in the intracellular. Acid:CoA ligase (AMP-forming) (EC 6.2.1.2), encoded by MetaCyc_GHLT_2057_MONOMER.
- H2O + acyl-[acyl-carrier protein] <-> fatty acid anion + holo-[acyl-carrier protein] in the intracellular. MNXR63417_i (EC 3.1.2.14), encoded by MetaCyc_GHLT_2651_MONOMER.
- ATP + fatty acid anion + holo-[acyl-carrier protein] <-> diphosphate(3-) + AMP + a 2,3,4-saturated fatty acyl-[acp] in the intracellular. MNXR63930_i (EC 6.2.1.20), encoded by MetaCyc_GHLT_2913_MONOMER or MetaCyc_GHLT_2933_MONOMER or MetaCyc_GHLT_3047_MONOMER.
- CO(2) + a 3-oxoacyl-[acp] + holo-[acyl-carrier protein] <-> a 2,3,4-saturated fatty acyl-[acp] + a malonyl-[acp] in the intracellular. MNXR36837_i (EC 2.3.1.41), encoded by MetaCyc_GHLT_4249_MONOMER or MetaCyc_GHLT_3075_MONOMER.
- H(+) + a trans-2-enoyl-[acyl-carrier protein] + NADPH <-> NADP(+) + a 2,3,4-saturated fatty acyl-[acp] in the intracellular. MNXR20331_i (EC 1.3.1.10), no gene assigned.
- H(+) + NADH(2-) + a trans-2-enoyl-[acyl-carrier protein] <-> a 2,3,4-saturated fatty acyl-[acp] + NAD(+) in the intracellular. MNXR20330_i (EC 1.3.1.9), encoded by MetaCyc_GHLT_1785_MONOMER.
- CoA + (S)-3-methyl-2-oxovalerate + NAD(+) <-> NADH(2-) + CO(2) + 2-methylbutanoyl-CoA in the intracellular. (S)-3-methyl-2-oxopentanoate:NAD+ 2-oxidoreductase (CoA-methylbutanoylating) (EC 1.2.1.-, 1.2.1.25), encoded by MetaCyc_GHLT_4507_MONOMER.
- 2-methylbutanoyl-CoA + an [apo BCAA dehydrogenase E2 protein] N6-dihydrolipoyl-L-lysine <-> [lipoamide acyltransferase] N6-S-[2-methylbutanoyl]dihydrolipoyl-L-lysine + CoA in the intracellular. MNXR37192_i (EC 2.3.1.168), no gene assigned.
- (S)-3-methyl-2-oxovalerate + an [apo BCAA dehydrogenase E2 protein] N6-lipoyl-L-lysine <-> [lipoamide acyltransferase] N6-S-[2-methylbutanoyl]dihydrolipoyl-L-lysine + CO(2) in the intracellular. MNXR20554_i (EC 1.2.4.4), encoded by MetaCyc_GHLT_4506_MONOMER.
- H(+) + formate <-> CO(2) + H2 in the intracellular. R09094, encoded by MetaCyc_GHLT_2303_MONOMER.
- CO(2) + a 3-oxo-dodecanoyl-[acp] + holo-[acyl-carrier protein] <-> a decanoyl-[acp] + a malonyl-[acp] in the intracellular. MNXR37883_i (EC 2.3.1.41), encoded by MetaCyc_GHLT_3075_MONOMER.
- H(+) + a decanoyl-[acp] + malonyl-CoA <-> CoA + CO(2) + a 3-oxo-dodecanoyl-[acp] in the intracellular. MNXR63795_i (EC 2.3.1.41), encoded by MetaCyc_GHLT_3075_MONOMER.
- H(+) + NADPH + a 3-oxo-dodecanoyl-[acp] <-> a (R)-3-hydroxydodecanoyl-[acp] + NADP(+) in the intracellular. MNXR23874_i (EC 1.1.1.100), no gene assigned.
- H2O + a trans dodec-2-enoyl-[acp] <-> a (R)-3-hydroxydodecanoyl-[acp] in the intracellular. MNXR23875_i (EC 4.2.1.59), no gene assigned.
- H(+) + cobalt-precorrin-6A + NADPH <-> cobalt-precorrin-6B + NADP(+) in the intracellular. MNXR1262_i, encoded by MetaCyc_GHLT_1229_MONOMER.
- H(+) + S-adenosyl-L-homocysteine + cobalt-precorrin-7 <-> S-adenosyl-L-methionine + cobalt-precorrin-6B in the intracellular. MNXR17541_i (EC 2.1.1.-), encoded by MetaCyc_GHLT_1231_MONOMER.
- H(+) + menaquinone-7 + S-adenosyl-L-homocysteine <-> demethylmenaquinone-7 + S-adenosyl-L-methionine in the intracellular. MNXR23690_i (EC 2.1.1.163), encoded by MetaCyc_GHLT_4045_MONOMER.
- H(+) + S-adenosyl-L-homocysteine + menaquinol-6 <-> S-adenosyl-L-methionine + demethylmenaquinol-6 in the intracellular. MNXR23710_i (EC 2.1.1.163), encoded by MetaCyc_GHLT_4045_MONOMER.
- 2 H(+) + S-adenosyl-L-methionine + cobalt-precorrin-7 <-> CO(2) + S-adenosyl-L-homocysteine + cobalt-precorrin-8x in the intracellular. MNXR9219_i (EC 2.1.1.196), encoded by MetaCyc_GHLT_1231_MONOMER.
- cobalt-precorrin-8x <-> cobyrinate in the intracellular. MNXR37818_i, encoded by MetaCyc_GHLT_1230_MONOMER.
- H(+) + S-adenosyl-L-homocysteine + cobalt-precorrin-3 <-> S-adenosyl-L-methionine + cobalt-precorrin-2 in the intracellular. MNXR37815_i (EC 2.1.1.151), encoded by MetaCyc_GHLT_2368_MONOMER.
- H(+) + S-adenosyl-L-homocysteine + a protein L-β-isoaspartate α-methyl ester <-> S-adenosyl-L-methionine + a [protein]-L-β-isoaspartate in the intracellular. MNXR19361_i (EC 2.1.1.77), encoded by MetaCyc_GHLT_492_MONOMER or MetaCyc_GHLT_1060_MONOMER.
- H(+) + S-adenosyl-L-homocysteine + a phospholipid cyclopropane fatty acid <-> a phospholipid olefinic fatty acid + S-adenosyl-L-methionine in the intracellular. S-Adenosyl-L-methionine:unsaturated-phospholipid methyltransferase (cyclizing) (EC 2.1.1.79), encoded by MetaCyc_GHLT_3045_MONOMER.
- precorrin-7: C44H52N4O14 + S-adenosyl-L-methionine <-> precorrin-8X(7-) + S-adenosyl-L-homocysteine + 2 H(+) in the intracellular. RXN-13826, encoded by MetaCyc_GHLT_1231_MONOMER.
- H(+) + S-adenosyl-L-homocysteine + H2O <-> NH4(+) + S-inosyl-L-homocysteine zwitterion in the intracellular. S-Adenosyl-L-homocysteine aminohydrolase (EC 3.5.4.28), encoded by MetaCyc_GHLT_1237_MONOMER.
- H(+) + diphosphate(3-) + N-acetylmuramoyl-L-alanyl-D-isoglutaminyl-N-(β-D-asparaginyl)-L-lysyl-D-alanyl-D-alanine-diphosphoundecaprenyl-N-acetylglucosamine + AMP <-> N-acetylmuramoyl-L-alanyl-D-isoglutaminyl-N-(β-D-asparatyl)-L-lysyl-D-alanyl-D-alanine-diphosphoundecaprenyl-N-acetylglucosamine + NH4(+) + ATP in the intracellular. MNXR21397_i (EC 6.3.1.-), encoded by MetaCyc_GHLT_2409_MONOMER.
- H2O + monocarboxylic acid amide <-> H(+) + NH4(+) + fatty acid anion in the intracellular. Monocarboxylic acid amide amidohydrolase (EC 3.5.1.4), encoded by MetaCyc_GHLT_3800_MONOMER.
- fatty acid anion + 1-alkyl-glycerone 3-phosphate <-> 1-acylglycerone 3-phosphate + fatty alcohol in the intracellular. MNXR61866_i (EC 2.5.1.26), encoded by MetaCyc_GHLT_1348_MONOMER.
- H2O + an N-acylated aliphatic-L-amino acid <-> fatty acid anion + an aliphatic L-amino acid in the intracellular. MNXR61872_i (EC 3.5.1.14), encoded by MetaCyc_GHLT_1037_MONOMER.
- H(+) + fatty acid anion + a primary alcohol <-> carboxylic ester + H2O in the intracellular. Carboxylic-ester hydrolase (EC 3.1.1.1), encoded by MetaCyc_GHLT_329_MONOMER.
- 4 H(+) + H2O + 4 porphobilinogen(1-) <-> 4 H(+) + 4 NH4(+) + hydroxymethylbilane in the intracellular. MNXR37222_i (EC 2.5.1.61), encoded by MetaCyc_GHLT_2179_MONOMER.
- H2O + uroporphyrinogen III(8-) <-> hydroxymethylbilane in the intracellular. MNXR32575_i (EC 4.2.1.75), encoded by MetaCyc_GHLT_4083_MONOMER.
- a [glycine-cleavage complex H protein] N6-aminomethyldihydrolipoyl-L-lysine + (6S)-5,6,7,8-tetrahydrofolate <-> a [glycine-cleavage complex H protein] N6-dihydrolipoyl-L-lysine + NH4(+) + (6R)-5,10-methylenetetrahydrofolate in the intracellular. MNXR20390_i (EC 2.1.2.10), encoded by MetaCyc_GHLT_3240_MONOMER.
- H(+) + NADH(2-) + a [glycine-cleavage complex H protein] N6-lipoyl-L-lysine <-> a [glycine-cleavage complex H protein] N6-dihydrolipoyl-L-lysine + NAD(+) in the intracellular. MNXR23378_i (EC 1.8.1.4), no gene assigned.
- H(+) + NADH(2-) + keto-D-fructose <-> D-mannitol + NAD(+) in the intracellular. MNXR20535_i (EC 1.1.1.67), encoded by MetaCyc_GHLT_1488_MONOMER.
- H(+) + NADH(2-) + isobutyryl-CoA <-> CoA + isobutyraldehyde + NAD(+) in the intracellular. MNXR63156_i (EC 1.2.1.10), encoded by MetaCyc_GHLT_2055_MONOMER.
- DNA + NAD(+) + (deoxynucleotides)(m) <-> AMP + beta-nicotinamide D-ribonucleotide + (deoxynucleotides)(m) in the intracellular. MNXR61938_i (EC 6.5.1.2), encoded by MetaCyc_GHLT_3804_MONOMER.
- H(+) + NADH(2-) + 2-bromobenzoate + dioxygen <-> CO(2) + catechol + NAD(+) + bromide in the intracellular. MNXR20900_i (EC 1.14.12.13), encoded by MetaCyc_GHLT_2051_MONOMER.
- H(+) + NADH(2-) + dioxygen + 2-fluorobenzoate <-> CO(2) + catechol + NAD(+) + fluoride in the intracellular. MNXR20899_i (EC 1.14.12.13), encoded by MetaCyc_GHLT_2051_MONOMER.
- 5'-deoxy-5'-fluoroadenosine + L-methionine zwitterion <-> S-adenosyl-L-methionine + fluoride in the intracellular. S-adenosyl-L-methionine:fluoride adenosyltransferase (EC 2.5.1.63), no gene assigned.
- precorrin-6B + S-adenosyl-L-methionine <-> precorrin-7: C44H52N4O14 + S-adenosyl-L-homocysteine + CO(2) + 3 H(+) in the intracellular. RXN-13824, encoded by MetaCyc_GHLT_1231_MONOMER.
- H(+) + S-adenosyl-L-homocysteine + N1-methylguanine9 in tRNA <-> guanine9 in tRNA + S-adenosyl-L-methionine in the intracellular. MNXR57541_i (EC 2.1.1.221), encoded by MetaCyc_GHLT_3701_MONOMER.
- 2 5'-deoxyadenosine + 2 L-methionine zwitterion + a [lipoyl-carrier protein] N6-lipoyl-L-lysine <-> 2 S-adenosyl-L-methionine + a [lipoyl-carrier protein] N6-octanoyl-L-lysine + 2 hydrogen sulfide in the intracellular. MNXR63990_i (EC 2.8.1.8), encoded by MetaCyc_GHLT_3248_MONOMER.
- an octanoyl-[acp] + lipoylprotein <-> a [lipoyl-carrier protein] N6-octanoyl-L-lysine + holo-[acyl-carrier protein] in the intracellular. MNXR63989_i (EC 2.3.1.181), encoded by MetaCyc_GHLT_3247_MONOMER.
- a [glycine-cleavage complex H protein] N6-octanoyl-L-lysine + lipoylprotein <-> a [lipoyl-carrier protein] N6-octanoyl-L-lysine + glycine cleavage system lipoyl carrier in the intracellular. MNXR62756_i (EC 2.3.1.-), no gene assigned.
- ATP + octanoate + lipoylprotein <-> diphosphate(3-) + AMP + a [lipoyl-carrier protein] N6-octanoyl-L-lysine in the intracellular. MNXR63877_i, no gene assigned.
- 2'-deoxyribonucleoside triphosphate + DNA <-> diphosphate(3-) + DNA in the intracellular. Deoxynucleoside triphosphate:DNA deoxynucleotidyltransferase (EC 2.7.7.31, 2.7.7.49, 2.7.7.7), encoded by MetaCyc_GHLT_608_MONOMER or MetaCyc_GHLT_1630_MONOMER or MetaCyc_GHLT_3758_MONOMER or MetaCyc_GHLT_4379_MONOMER or MetaCyc_GHLT_7_MONOMER or MetaCyc_GHLT_2152_MONOMER or MetaCyc_GHLT_3199_MONOMER or MetaCyc_GHLT_3385_MONOMER or MetaCyc_GHLT_107_MONOMER or MetaCyc_GHLT_108_MONOMER or MetaCyc_GHLT_1685_MONOMER or MetaCyc_GHLT_1686_MONOMER or MetaCyc_GHLT_2118_MONOMER or MetaCyc_GHLT_2469_MONOMER or MetaCyc_GHLT_2748_MONOMER or MetaCyc_GHLT_1683_MONOMER.
- DNA + 2,6-diamino-5-formamido-4-hydroxypyrimidine <-> a DNA containing ring-opened 7-methylguanine + H2O in the intracellular. MNXR36914_i (EC 3.2.2.23), encoded by MetaCyc_GHLT_3712_MONOMER.
- H2O + a RNA-DNA hybrid <-> DNA + a nucleoside monophosphate in the intracellular. MNXR61655_i (EC 3.1.26.4), encoded by MetaCyc_GHLT_4597_MONOMER or MetaCyc_GHLT_4598_MONOMER or MetaCyc_GHLT_3698_MONOMER.
- H2O + a dinucleotide (nucleic acid) <-> 2 H(+) + 2 a nucleoside monophosphate in the intracellular. MNXR62054_i (EC 3.6.1.9), encoded by MetaCyc_GHLT_708_MONOMER or MetaCyc_GHLT_937_MONOMER.
- H2O + a nucleoside monophosphate <-> ribonucleoside + phosphate in the intracellular. 5'-ribonucleotide phosphohydrolase (EC 3.1.3.31, 3.1.3.5), encoded by MetaCyc_GHLT_4271_MONOMER.
- H2O + oligonucleotide <-> a nucleoside monophosphate in the intracellular. MNXR61639_i (EC 3.1.13.3), encoded by MetaCyc_GHLT_1463_MONOMER.
- a tRNA precursor with a 5' extension and a short 3' extension <-> a tRNA precursor with a 5' extension + a nucleoside monophosphate in the intracellular. MNXR38001_i (EC 3.1.13.5), no gene assigned.
- ribonucleoside diphosphate + a tRNA precursor with a 5' extension <-> a tRNA precursor with a 5' extension and a short 3' extension + phosphate in the intracellular. MNXR37999_i (EC 2.7.7.56), encoded by MetaCyc_GHLT_1263_MONOMER.
- a tRNA precursor with a 5' extension and a short 3' extension <-> a single-stranded RNA + a tRNA precursor with a short 3' extension in the intracellular. MNXR19665_i (EC 3.1.26.5), encoded by MetaCyc_GHLT_4_MONOMER.
- RNase III mRNA processing substrate <-> RNase III processing product mRNA + 2 a single-stranded RNA in the intracellular. MNXR19663_i (EC 3.1.26.3), encoded by MetaCyc_GHLT_3713_MONOMER.
- a tRNA precursor with a 5' extension <-> a single-stranded RNA + an uncharged tRNA in the intracellular. MNXR24308_i (EC 3.1.26.5), no gene assigned.
- ribonucleoside diphosphate + an uncharged tRNA <-> a tRNA precursor with a short 3' extension + phosphate in the intracellular. MNXR38000_i (EC 2.7.7.56), encoded by MetaCyc_GHLT_1263_MONOMER.
- a tRNA precursor with a short 3' extension <-> an uncharged tRNA + a nucleoside monophosphate in the intracellular. MNXR38002_i (EC 3.1.13.5), no gene assigned.
- a tRNA precursor with a 5' extension and a long 3' trailer <-> a tRNA precursor with a 5' extension + a nucleoside monophosphate in the intracellular. MNXR37944_i (EC 3.1.13.1), no gene assigned.
- a tRNA precursor with a 5' extension and a long 3' trailer <-> a tRNA precursor with a 5' extension and a short 3' extension + a nucleoside monophosphate in the intracellular. MNXR37998_i (EC 3.1.13.1), encoded by MetaCyc_GHLT_3661_MONOMER.
- a polycistronic tRNA precursor <-> a tRNA precursor with a 5' extension and a short 3' extension + a polycistronic tRNA precursor in the intracellular. MNXR24313_i (EC 3.1.26.12), no gene assigned.
- a polycistronic tRNA precursor <-> a polycistronic tRNA precursor + a tRNA precursor with a 5' extension and a long 3' trailer in the intracellular. MNXR24306_i (EC 3.1.26.12), no gene assigned.
- DNA + an alkylated nucleobase <-> an alkylated DNA + H2O in the intracellular. MNXR61738_i (EC 3.2.2.21), encoded by MetaCyc_GHLT_3296_MONOMER.
- 4-hydroxybenzoate + all-trans-Heptaprenyl diphosphate <-> diphosphate(3-) + 3-heptaprenyl-4-hydroxybenzoate in the intracellular. MNXR63715_i (EC 2.5.1.39), encoded by MetaCyc_GHLT_4063_MONOMER.
- H(+) + diphosphate(3-) + 3-decaprenyl-4-hydroxybenzoate <-> 4-hydroxybenzoate + all-trans-decaprenyl diphosphate in the intracellular. MNXR56197_i (EC 2.5.1.39), encoded by MetaCyc_GHLT_4063_MONOMER.
- 4-hydroxybenzoate + a polyisoprenyl diphosphate <-> diphosphate(3-) + a 4-hydroxy-3-polyprenylbenzoate in the intracellular. MNXR21421_i (EC 2.5.1.39), encoded by MetaCyc_GHLT_4063_MONOMER.
- ATP + a tRNA precursor + 2 CTP(3-) <-> 3 diphosphate(3-) + a tRNA containing a 3' CCA end in the intracellular. MNXR24844_i (EC 2.7.7.72), encoded by MetaCyc_GHLT_4571_MONOMER.
- diphosphate(3-) + a uridylylated PII protein <-> a PII protein + UTP (3-) in the intracellular. MNXR24870_i (EC 2.7.7.59), encoded by MetaCyc_GHLT_92_MONOMER.
- H2O + an oxidized flavodoxin + dUTP(3-) <-> UTP (3-) + a reduced flavodoxin in the intracellular. MNXR24364_i, no gene assigned.
- H2O + dCTP(3-) + an oxidized flavodoxin <-> a reduced flavodoxin + CTP(3-) in the intracellular. MNXR24363_i, no gene assigned.
- 7-oxoheptanoyl-[acyl-carrier-protein]: + an oxidized flavodoxin + H2O <-> a pimelyl-[acp] + a reduced flavodoxin + H(+) in the intracellular. RXN-13837, no gene assigned.
- H(+) + a pimelyl-[acp] + L-alanine zwitterion <-> 8-amino-7-oxononanoic acid zwitterion + CO(2) + holo-[acyl-carrier protein] in the intracellular. MNXR37414_i (EC 2.3.1.47), encoded by MetaCyc_GHLT_423_MONOMER or MetaCyc_GHLT_990_MONOMER or MetaCyc_GHLT_1469_MONOMER.
- a cis-delta19-C38:1-[acp] + a malonyl-[acp] <-> a cis-delta21-3-oxo-C40:1-[acp] + CO(2) + holo-[acyl-carrier protein] in the intracellular. MNXR64018_i (EC 2.3.1.41), encoded by MetaCyc_GHLT_3075_MONOMER.
- H(+) + a cis-delta21-3-oxo-C40:1-[acp] + NADPH <-> a cis-delta21-3-hydroxyC40:1-[acp] + NADP(+) in the intracellular. MNXR64043_i (EC 1.1.1.100), no gene assigned.
- 3 H(+) + methyl-1,4-benzoquinone + NADPH <-> methyl-1,4-benzoquinol + NADP(+) in the intracellular. MNXR24265_i (EC 1.6.5.-), encoded by MetaCyc_GHLT_4032_MONOMER or MetaCyc_GHLT_4040_MONOMER or MetaCyc_GHLT_4042_MONOMER.
- H(+) + a quinone + NADPH <-> a quinol + NADP(+) in the intracellular. NADPH:quinone oxidoreductase (EC 1.6.5.10, 1.6.5.2), encoded by MetaCyc_GHLT_4032_MONOMER or MetaCyc_GHLT_4040_MONOMER or MetaCyc_GHLT_4042_MONOMER.
- a quinone + (S)-malate <-> a quinol + oxaloacetate in the intracellular. MNXR37177_i (EC 1.1.5.4), encoded by MetaCyc_GHLT_287_MONOMER or MetaCyc_GHLT_3916_MONOMER.
- H2O + oxaloacetate + propanoyl-CoA <-> H(+) + CoA + (2S,3S)-2-methylcitrate(3-) in the intracellular. MNXR61478_i (EC 2.3.3.5), encoded by MetaCyc_GHLT_258_MONOMER.
- (Z)-but-2-ene-1,2,3-tricarboxylate + H2O <-> (2S,3S)-2-methylcitrate(3-) in the intracellular. MNXR33677_i (EC 4.2.1.79), encoded by MetaCyc_GHLT_2716_MONOMER.
- a menaquinol + oxaloacetate <-> a menaquinone + (S)-malate in the intracellular. MNXR52452_i (EC 1.1.5.4), encoded by MetaCyc_GHLT_287_MONOMER.
- protoporphyrinogen(2-) + 3 a menaquinone <-> 3 a menaquinol + Protoporphyrin in the intracellular. MNXR63934_i (EC 1.3.5.3), no gene assigned.
- succinate(2-) + a menaquinone <-> a menaquinol + fumarate(2-) in the intracellular. MNXR52112_i (EC 1.3.5.4), encoded by MetaCyc_GHLT_192_MONOMER.
- L-canavanine + fumarate(2-) <-> canavaninosuccinate in the intracellular. MNXR22505_i (EC 4.3.2.1), encoded by MetaCyc_GHLT_3297_MONOMER.
- H(+) + canavaninosuccinate + diphosphate(3-) + AMP <-> O-ureidohomoserine + ATP + L-aspartate(1-) in the intracellular. MNXR20784_i (EC 6.3.4.5), encoded by MetaCyc_GHLT_2171_MONOMER or MetaCyc_GHLT_3298_MONOMER.
- CO(2) + phosphoenolpyruvate + IDP <-> ITP(3-) + oxaloacetate in the intracellular. MNXR62608_i (EC 4.1.1.32), encoded by MetaCyc_GHLT_800_MONOMER.
- oxaloacetate + a [citrate-lyase] (acetyl form) <-> a [citrate-lyase] (citryl form) in the intracellular. MNXR20228_i (EC 4.1.3.34), encoded by MetaCyc_GHLT_520_MONOMER.
- citrate + a [citrate-lyase] (acetyl form) <-> a [citrate-lyase] (citryl form) + acetate in the intracellular. MNXR20229_i (EC 2.8.3.10), no gene assigned.
- H2O + 1D-myo-inositol 2-acetamido-2-deoxy-alpha-D-glucopyranoside <-> acetate + 6-(alpha-D-glucosazaniumyl)-1D-myo-inositol in the intracellular. MNXR64029_i (EC 3.5.1.103), encoded by MetaCyc_GHLT_853_MONOMER.
- 2 H(+) + acetate + L-selenocysteine zwitterion <-> H(+) + O-acetyl-L-serine zwitterion + hydrogen selenide in the intracellular. O3-Acetyl-L-serine acetate-lyase (adding hydrogen sulfide) (EC 2.5.1.47), encoded by MetaCyc_GHLT_728_MONOMER or MetaCyc_GHLT_1261_MONOMER or MetaCyc_GHLT_2012_MONOMER or MetaCyc_GHLT_3602_MONOMER.
- H(+) + NADPH + glutathioselenol(1-) <-> NADP(+) + glutathione + hydrogen selenide in the intracellular. MNXR62703_i, no gene assigned.
- H(+) + NADPH + selenodiglutathione(2-) <-> H(+) + NADP(+) + glutathione + glutathioselenol(1-) in the intracellular. MNXR62701_i, no gene assigned.
- 3 H(+) + selenous acid + AMP + glutathione disulfide(2-) <-> 2 H(+) + adenosine 5'-phosphoselenate + 2 glutathione in the intracellular. MNXR62674_i (EC 1.8.4.9), no gene assigned.
- H(+) + (S)-2-hydroxy-2-ethyl-3-oxobutanoate + NADPH <-> (2R,3R)-2,3-dihydroxy-3-methylpentanoate + NADP(+) in the intracellular. MNXR3146_i (EC 1.1.1.86), encoded by MetaCyc_GHLT_3790_MONOMER.
- H(+) + NADPH + 4-(3'-acetyl-5'-hydroxy-4'-oxo-1',4'-dihydronapthalen-2'-yl)-3-oxobutanoate <-> NADP(+) + (S)-4-(3'-acetyl-5'-hydroxy-4'-oxo-1',4'-dihydronapthalen-2'-yl)-3-hydroxybutanoate in the intracellular. MNXR18770_i (EC 1.1.1.-), no gene assigned.
- H(+) + NADPH + precorrin-6A <-> NADP(+) + precorrin-6B in the intracellular. MNXR32099_i (EC 1.3.1.54), encoded by MetaCyc_GHLT_1229_MONOMER.
- H2O + NADP(+) + (S)-lactaldehyde <-> 2 H(+) + (S)-lactate + NADPH in the intracellular. MNXR13278_i (EC 1.2.1.-, 1.2.1.22), no gene assigned.
- H(+) + (S)-lactate + GTP <-> H(+) + (2S)-2-phospholactate + GDP(2-) in the intracellular. MNXR54908_i, no gene assigned.
- H(+) + a dolichyl phosphate + GDP-alpha-D-mannose <-> GDP(2-) + a dolichyl β-D-mannosyl phosphate in the intracellular. MNXR61591_i (EC 2.4.1.83), encoded by MetaCyc_GHLT_2391_MONOMER or MetaCyc_GHLT_4438_MONOMER.
- H(+) + 1-phosphatidyl-myo-inositol 2-mannose + GDP(2-) <-> a 1-phosphatidyl-1D-myo-inositol + GDP-alpha-D-mannose in the intracellular. MNXR61585_i (EC 2.4.1.57), encoded by MetaCyc_GHLT_2576_MONOMER.
- H(+) + guanosine 3',5'-bis(diphosphate) + AMP <-> ATP + GDP(2-) in the intracellular. MNXR55552_i (EC 2.7.6.5), encoded by MetaCyc_GHLT_2561_MONOMER or MetaCyc_GHLT_2562_MONOMER.
- H2O + dGDP + an oxidized NrdH glutaredoxin-like protein <-> GDP(2-) + a reduced NrdH glutaredoxin-like protein in the intracellular. MNXR63988_i (EC 1.17.4.-), no gene assigned.
- CDP + an oxidized NrdH glutaredoxin-like protein <-> H2O + dCDP + a reduced NrdH glutaredoxin-like protein in the intracellular. MNXR62119_i (EC 1.17.4.-), no gene assigned.
- UDP + a reduced NrdH glutaredoxin-like protein <-> H2O + dUDP + an oxidized NrdH glutaredoxin-like protein in the intracellular. MNXR63986_i (EC 1.17.4.-), no gene assigned.
- H2O + dADP + an oxidized NrdH glutaredoxin-like protein <-> ADP + a reduced NrdH glutaredoxin-like protein in the intracellular. MNXR63987_i (EC 1.17.4.-), no gene assigned.
- (4S)-4-hydroxy-2,3,4,5-tetrahydro-(2S)-dipicolinate + NADPH + H(+) <-> (S)-2,3,4,5-tetrahydrodipicolinate(2-) + NADP(+) + H2O in the intracellular. RXN-14014, encoded by MetaCyc_GHLT_3659_MONOMER.
- a quinone + NADPH <-> NADP(+) + semiquinone in the intracellular. NADPH2:quinone oxidoreductase (EC 1.6.5.5), encoded by MetaCyc_GHLT_357_MONOMER or MetaCyc_GHLT_679_MONOMER or MetaCyc_GHLT_1741_MONOMER or MetaCyc_GHLT_2020_MONOMER or MetaCyc_GHLT_3286_MONOMER or MetaCyc_GHLT_3413_MONOMER or MetaCyc_GHLT_4300_MONOMER.
- H(+) + an enoylglutaryl-[acp] methyl ester + NADPH <-> a glutaryl-[acp] methyl ester + NADP(+) in the intracellular. MNXR21508_i (EC 1.3.1.10), no gene assigned.
- a 3-oxo-pimelyl-[acp] methyl ester + CO(2) + holo-[acyl-carrier protein] <-> a glutaryl-[acp] methyl ester + a malonyl-[acp] in the intracellular. MNXR37413_i (EC 2.3.1.41), encoded by MetaCyc_GHLT_3075_MONOMER.
- a palmitoyl-[acp] + a malonyl-[acp] <-> a 3-oxo-stearoyl-[acp] + CO(2) + holo-[acyl-carrier protein] in the intracellular. RXN3O-1803, encoded by MetaCyc_GHLT_3075_MONOMER.
- H(+) + a palmitoyl-[acp] + malonyl-CoA <-> a 3-oxo-stearoyl-[acp] + CoA + CO(2) in the intracellular. MNXR63788_i (EC 2.3.1.41), encoded by MetaCyc_GHLT_3075_MONOMER.
- H(+) + a 3-oxo-stearoyl-[acp] + NADPH <-> a (R)-3-hydroxystearoyl-[acp] + NADP(+) in the intracellular. MNXR23932_i (EC 1.1.1.100), encoded by MetaCyc_GHLT_1182_MONOMER or MetaCyc_GHLT_1440_MONOMER or MetaCyc_GHLT_1788_MONOMER or MetaCyc_GHLT_1858_MONOMER or MetaCyc_GHLT_1933_MONOMER or MetaCyc_GHLT_2030_MONOMER or MetaCyc_GHLT_2034_MONOMER or MetaCyc_GHLT_2638_MONOMER or MetaCyc_GHLT_2653_MONOMER or MetaCyc_GHLT_2721_MONOMER or MetaCyc_GHLT_3081_MONOMER or MetaCyc_GHLT_3369_MONOMER or MetaCyc_GHLT_3406_MONOMER or MetaCyc_GHLT_3584_MONOMER or MetaCyc_GHLT_4246_MONOMER.
- a trans-octadec-2-enoyl-[acp] + H2O <-> a (R)-3-hydroxystearoyl-[acp] in the intracellular. MNXR23933_i (EC 4.2.1.59), no gene assigned.
- H(+) + an enoylpimelyl-[acp] methyl ester + NADPH <-> a pimelyl-[acp] methyl ester + NADP(+) in the intracellular. MNXR21512_i (EC 1.3.1.10), no gene assigned.
- H(+) + a pimelyl-[acp] + methanol <-> a pimelyl-[acp] methyl ester + H2O in the intracellular. MNXR21513_i (EC 3.1.1.85), no gene assigned.
- glycolaldehyde + H(+) + NADPH <-> ethylene glycol + NADP(+) in the intracellular. RXN-14023, encoded by MetaCyc_GHLT_879_MONOMER or MetaCyc_GHLT_1905_MONOMER or MetaCyc_GHLT_2729_MONOMER or MetaCyc_GHLT_3514_MONOMER.
- H(+) + H(+) + apo-4'-lycopenoate + NADPH <-> apo-4'-lycopenal + H2O + NADP(+) in the intracellular. MNXR62516_i (EC 1.2.1.-), encoded by MetaCyc_GHLT_879_MONOMER or MetaCyc_GHLT_1905_MONOMER or MetaCyc_GHLT_2729_MONOMER or MetaCyc_GHLT_3514_MONOMER.
- 1-pyrroline-3-hydroxy-5-carboxylate + NADP(+) + 2 H2O <-> NADPH + H(+) + 4-hydroxy-L-glutamate: C5H8NO5 in the intracellular. RXN-14050, encoded by MetaCyc_GHLT_1134_MONOMER.
- H2O + NADP(+) + erythronolide B <-> H(+) + 6-deoxyerythronolide B + dioxygen + NADPH in the intracellular. MNXR22425_i (EC 1.14.13.-), no gene assigned.
- 12 H(+) + 6 NADPH + propanoyl-CoA + 6 (S)-methylmalonyl-CoA <-> 7 CoA + 6 CO(2) + H2O + 6-deoxyerythronolide B + 6 NADP(+) in the intracellular. MNXR61940_i (EC 2.3.1.94), encoded by MetaCyc_GHLT_1333_MONOMER or MetaCyc_GHLT_2652_MONOMER or MetaCyc_GHLT_2919_MONOMER.
- H(+) + a butyryl-[acp] + malonyl-CoA <-> CoA + CO(2) + a 3-oxo-hexanoyl-[acp] in the intracellular. MNXR63792_i (EC 2.3.1.41), encoded by MetaCyc_GHLT_3075_MONOMER.
- CO(2) + a 3-oxo-hexanoyl-[acp] + holo-[acyl-carrier protein] <-> a butyryl-[acp] + a malonyl-[acp] in the intracellular. MNXR37880_i (EC 2.3.1.41), encoded by MetaCyc_GHLT_3075_MONOMER.
- H(+) + NADH(2-) + a crotonyl-[acp] <-> a butyryl-[acp] + NAD(+) in the intracellular. MNXR23948_i (EC 1.3.1.9), encoded by MetaCyc_GHLT_1785_MONOMER.
- H(+) + NADH(2-) + dioxygen + 2-halobenzoate <-> CO(2) + catechol + halide + NAD(+) in the intracellular. MNXR63176_i (EC 1.14.12.13), encoded by MetaCyc_GHLT_2051_MONOMER.
- H(+) + NADH(2-) + 2-iodobenzoate + dioxygen <-> CO(2) + iodide + catechol + NAD(+) in the intracellular. MNXR20901_i (EC 1.14.12.13), no gene assigned.
- (1R,2R)-cyclohexa-3,5-diene-1,2-diol + NADP(+) <-> H(+) + catechol + NADPH in the intracellular. trans-1,2-dihydrobenzene-1,2-diol:NADP+ oxidoreductase (EC 1.3.1.20), encoded by MetaCyc_GHLT_650_MONOMER.
- a 3-oxo-cis-Δ9-hexadecenoyl-[acp] + CO(2) + holo-[acyl-carrier protein] <-> a cis-Δ7-tetradecenoyl-[acp] + a malonyl-[acp] in the intracellular. MNXR37316_i (EC 2.3.1.41), encoded by MetaCyc_GHLT_3075_MONOMER.